# Butanoate metabolism - Asticcacaulis excentricus
KEGG pathway aex00650
Organism: Asticcacaulis excentricus (Prokaryotes > Bacteria > Alphaproteobacteria > Asticcacaulis)
Derived from the reference map by orthology, which does not show that the pathway is active here.
Class: Metabolism > Carbohydrate metabolism

Ketone body biosynthesis, acetyl-CoA => acetoacetate/3-hydroxybutyrate/acetone (module M00088, partly present):
1) Acetyl-CoA <=> Acetoacetyl-CoA. 2 Acetyl-CoA <=> CoA + Acetoacetyl-CoA (R00238, EC 2.3.1.9). Catalysed by acetyl-CoA C-acetyltransferase: Astex_0841, Astex_1020, Astex_1078.
2) Acetoacetyl-CoA + Acetyl-CoA => (S)-3-Hydroxy-3-methylglutaryl-CoA. Reaction R01978. No gene is listed for this step.
3) (S)-3-Hydroxy-3-methylglutaryl-CoA => Acetoacetate + Acetyl-CoA. (S)-3-Hydroxy-3-methylglutaryl-CoA <=> Acetyl-CoA + Acetoacetate (R01360, EC 4.1.3.4). Catalysed by hydroxymethylglutaryl-CoA lyase: Astex_2032.
4) Acetoacetate <=> (R)-3-Hydroxybutanoate. (R)-3-Hydroxybutanoate + NAD+ <=> Acetoacetate + NADH + H+ (R01361, EC 1.1.1.30). Catalysed by 3-hydroxybutyrate dehydrogenase: Astex_1971, Astex_3427.
5) From the product of step 3: Acetoacetate => Acetone. Reaction R01366. No gene is listed for this step.

Further reactions:
* Succinate semialdehyde => Succinate. Succinate semialdehyde + NAD+ + H2O <=> Succinate + NADH + H+ (R00713, EC 1.2.1.16). Catalysed by succinate-semialdehyde dehydrogenase / glutarate-semialdehyde dehydrogenase: Astex_1793.
* Succinate semialdehyde => Succinate. Succinate semialdehyde + NADP+ + H2O <=> Succinate + NADPH + H+ (R00714, EC 1.2.1.16, 1.2.1.79). Catalysed by succinate-semialdehyde dehydrogenase / glutarate-semialdehyde dehydrogenase: Astex_1793.
* Acetoacetate <=> Acetoacetyl-CoA. Succinyl-CoA + Acetoacetate <=> Succinate + Acetoacetyl-CoA (R00410, EC 2.8.3.5). Catalysed by 3-oxoacid CoA-transferase subunit A: Astex_1522, Astex_3426; 3-oxoacid CoA-transferase subunit B: Astex_1523, Astex_3425.
* Succinate <=> Fumarate. Quinone + Succinate <=> Hydroquinone + Fumarate (R02164, EC 1.3.5.1). Catalysed by succinate dehydrogenase flavoprotein subunit: Astex_0210; succinate dehydrogenase iron-sulfur subunit: Astex_0211; succinate dehydrogenase cytochrome b subunit: Astex_0208; succinate dehydrogenase membrane anchor subunit: Astex_0209.
* Pyruvate => (S)-2-Acetolactate. (S)-2-Acetolactate + CO2 <=> 2 Pyruvate (R00226, EC 2.2.1.6). Catalysed by acetolactate synthase I/II/III large subunit: Astex_0713, Astex_2046.
* Crotonoyl-CoA <=> (S)-3-Hydroxybutanoyl-CoA. (S)-3-Hydroxybutanoyl-CoA <=> Crotonoyl-CoA + H2O (R03026, EC 4.2.1.17). Catalysed by 3-hydroxyacyl-CoA dehydrogenase / enoyl-CoA hydratase / 3-hydroxybutyryl-CoA epimerase: Astex_1079.
* (S)-3-Hydroxybutanoyl-CoA <=> Acetoacetyl-CoA. (S)-3-Hydroxybutanoyl-CoA + NAD+ <=> Acetoacetyl-CoA + NADH + H+ (R01975, EC 1.1.1.35). Catalysed by 3-hydroxyacyl-CoA dehydrogenase / enoyl-CoA hydratase / 3-hydroxybutyryl-CoA epimerase: Astex_1079.
* (S)-3-Hydroxybutanoyl-CoA <=> Acetoacetyl-CoA. (S)-3-Hydroxybutanoyl-CoA + NADP+ <=> Acetoacetyl-CoA + NADPH + H+ (R01976, EC 1.1.1.157). Catalysed by 3-hydroxybutyryl-CoA dehydrogenase: Astex_0499.
* (S)-3-Hydroxybutanoyl-CoA <=> (R)-3-Hydroxybutanoyl-CoA (R03276, EC 5.1.2.3). Catalysed by 3-hydroxyacyl-CoA dehydrogenase / enoyl-CoA hydratase / 3-hydroxybutyryl-CoA epimerase: Astex_1079.
* (R)-3-Hydroxybutanoyl-CoA <=> Acetoacetyl-CoA. (R)-3-Hydroxybutanoyl-CoA + NADP+ <=> Acetoacetyl-CoA + NADPH + H+ (R01977, EC 1.1.1.36). Catalysed by acetoacetyl-CoA reductase: Astex_0842.
* (R)-3-Hydroxybutanoyl-CoA <=> Crotonoyl-CoA. (R)-3-Hydroxybutanoyl-CoA <=> Crotonoyl-CoA + H2O (R03027, EC 4.2.1.55). Catalysed by 3-hydroxybutyryl-CoA dehydratase: Astex_3493.
* (R)-3-Hydroxybutanoyl-CoA <=> Poly-beta-hydroxybutyrate. n (R)-3-Hydroxybutanoyl-CoA <=> Poly-beta-hydroxybutyrate + n CoA (R04254, EC 2.3.1.304). Catalysed by poly[(R)-3-hydroxyalkanoate] polymerase subunit PhaC: Astex_2821.
* Poly-beta-hydroxybutyrate <=> (R)-3-((R)-3-Hydroxybutanoyloxy)butanoate. Poly-beta-hydroxybutyrate + H2O <=> Poly[(R)-3-hydroxybutanoate]x + (R)-3-((R)-3-Hydroxybutanoyloxy)butanoate (R05118, EC 3.1.1.75). Catalysed by poly(3-hydroxybutyrate) depolymerase: Astex_0223.
* Succinyl-CoA <=> Succinate. Succinyl-CoA + Acetate <=> Acetyl-CoA + Succinate (R10343, EC 2.8.3.18). Catalysed by succinyl-CoA:acetate CoA-transferase: Astex_0115.
